Cobalamin transport and metabolism - Flagellimonas rhodophyticola
KEGG pathway frh04980
Organism: Flagellimonas rhodophyticola (Prokaryotes > Bacteria > Bacteroidota > Flagellimonas)
The steps and any description are KEGG's general ones. This genome's genes are matched to them by orthology.
Only part of this genome's gene assignments is listed here.
Class: Organismal Systems > Digestive system

## Interactions and regulation (reference wiring, genes placed by orthology)
Cobamide coenzyme activates scpA.

## Genes
scpA (ACOKFG_09640): methylmalonyl-CoA mutase [K01847; EC 5.4.99.2]
